# Thiamine metabolism - Proteiniphilum propionicum
KEGG pathway proj00730
Organism: Proteiniphilum propionicum (Prokaryotes > Bacteria > Bacteroidota > Proteiniphilum)
Projected from a reference pathway through KEGG orthologs, so not all of it need apply to this organism.
Only part of this genome's gene assignments is listed here.
Class: Metabolism > Metabolism of cofactors and vitamins

## Reactions
* L-Tyrosine => Iminoglycine. L-Tyrosine + S-Adenosyl-L-methionine + Reduced acceptor <=> Iminoglycine + 4-Cresol + 5'-Deoxyadenosine + L-Methionine + Acceptor (R10246, EC 4.1.99.19). Catalysed by 2-iminoacetate synthase: hydG (KDN43_02020).
* Thiamin monophosphate => Thiamin diphosphate. ATP + Thiamin monophosphate <=> ADP + Thiamin diphosphate (R00617, EC 2.7.4.16). Catalysed by thiamine-monophosphate kinase: thiL (KDN43_01325).
* Thiamin monophosphate => Thiamine. Thiamin monophosphate + H2O <=> Thiamine + Orthophosphate (R02135, EC 3.1.3.100). Catalysed by ribosome biogenesis GTPase / thiamine phosphate phosphatase: rsgA (KDN43_16170).
* Thiamin diphosphate => Thiamin monophosphate. Thiamin diphosphate + H2O <=> Thiamin monophosphate + Orthophosphate (R00615, EC 3.6.1.-). Catalysed by ribosome biogenesis GTPase / thiamine phosphate phosphatase: rsgA.
* D-Glyceraldehyde 3-phosphate + Pyruvate => 1-Deoxy-D-xylulose 5-phosphate. Pyruvate + D-Glyceraldehyde 3-phosphate <=> 1-Deoxy-D-xylulose 5-phosphate + CO2 (R05636, EC 2.2.1.7). Catalysed by 1-deoxy-D-xylulose-5-phosphate synthase: dxs (KDN43_13280).
